One subsystem of 2754695.3 (emmamglass/ProbioticsAndWomensHealth), a genome-scale metabolic model of Microvirga mediterraneensis: 14 reactions and 16 genes.
The model file names no subsystems; reactions are grouped by the subsystem or pathway that their identifiers have in BiGG, VMH, KEGG or MetaCyc, so a group may be only a fragment of its pathway.
The model names genes by KEGG entries, such as moc:BB934_17575. These are probably homologs, not this organism's own genes.

reaction | equation | compartment | EC | gene rule | PMID
10-Formyltetrahydrofolate:L-methionyl-tRNA N-formyltransferase | L-Methionyl-tRNA + 10-Formyltetrahydrofolate <=> N-Formylmethionyl-tRNA + H+ + Tetrahydrofolate | cytosol | 2.1.2.9 | moc:BB934_17575 or moc:BB934_20490 or exm:U719_10860 or srb:P148_SR1C001G0826 or eat:EAT1b_2867 | -
5,6,7,8-Tetrahydrofolate:Nadp+ Oxidoreductase | Folate + 2 NADPH + 2 H+ <=> 2 NADP + Tetrahydrofolate | cytosol | 1.5.1.3 | moc:BB934_19300 or oca:OCAR_6331 | -
5,6,7,8-tetrahydrofolate:NADP+ oxidoreductase | NADP + Tetrahydrofolate <=> NADPH + H+ + Dihydrofolate | cytosol | 1.5.1.3 | moc:BB934_19300 or oca:OCAR_6331 | -
Dihydrofolate:NAD+ oxidoreductase | Dihydrofolate + NAD <=> NADH + H+ + Folate | cytosol | 1.5.1.3 | moc:BB934_19300 or oca:OCAR_6331 | -
5,6,7,8-Tetrahydrofolate:NAD+ oxidoreductase | 2 NAD + Tetrahydrofolate <=> 2 NADH + 2 H+ + Folate | cytosol | 1.5.1.3 | moc:BB934_19300 or oca:OCAR_6331 | -
Dihydrofolate:NADP+ oxidoreductase | NADP + Dihydrofolate <=> NADPH + H+ + Folate | cytosol | 1.5.1.3 | moc:BB934_19300 or oca:OCAR_6331 | -
5,6,7,8-Tetrahydrofolate:NAD+ oxidoreductase | NADH + H+ + Dihydrofolate <=> NAD + Tetrahydrofolate | cytosol | 1.5.1.3 | moc:BB934_19300 or oca:OCAR_6331 | -
N2-Formyl-N1-(5-phospho-D-ribosyl)glycinamide formyltransferase | 2 H+ + Tetrahydrofolate + N-Formyl-GAR <=> GAR + H2O + 5-10-Methenyltetrahydrofolate | cytosol | 2.1.2.2 | moc:BB934_23305 or moc:BB934_00885 | -
Methenyltetrahydrofolate Cyclohydrolase | H+ + 10-Formyltetrahydrofolate <=> H2O + 5-10-Methenyltetrahydrofolate | cytosol | 3.5.4.9 | moc:BB934_13990 | -
Methylenetetrahydrofolate Dehydrogenase (Nadp+) | NADPH + 5-10-Methenyltetrahydrofolate <=> NADP + 5-10-Methylenetetrahydrofolate | cytosol | 1.5.1.5 | moc:BB934_13990 | -
5-Methyltetrahydrofolate:Nad+ Oxidoreductase | NADH + H+ + 5-10-Methylenetetrahydrofolate <=> NAD + 5-Methyltetrahydrofolate | cytosol | 1.5.1.20 | moc:BB934_18975 or bbar:RHAL1_02630 | -
5,10-methylenetetrahydrofolate reductase (FADH)-(NADP) | NADPH + H+ + 5-10-Methylenetetrahydrofolate <=> NADP + 5-Methyltetrahydrofolate | cytosol | 1.5.1.20 | moc:BB934_18975 or bbar:RHAL1_02630 | -
RXN-6321 | 5-Formyltetrahydrofolate + H+ => 5-10-Methenyltetrahydrofolate + H2O | cytosol | 2.1.2.10 | moc:BB934_05980 or dsl:Dacsa_3563 or bsed:DN745_17140 | -
5-Formyltetrahydrofolate Cyclo-Ligase | ATP + 5-Formyltetrahydrofolate => ADP + Phosphate + 5-10-Methenyltetrahydrofolate | cytosol | 6.3.3.2 | moc:BB934_08755 | -

Subsystem: One carbon pool by folate